Quinolate metabolism in Dromas ardeola

Class: Secondary metabolite metabolism. Proteins placed by automatic annotation (unreviewed entries).

Member: aminocarboxymuconate-semialdehyde decarboxylase (EC 4.1.1.45). Genes: Acmsd (DROARD_R09412, A0A7K5X7Q5)
  (2Z,4Z)-2-amino-3-carboxymuconate 6-semialdehyde + H(+) = 2-aminomuconate 6-semialdehyde + CO2 [RHEA:16557]
